# Fructose and mannose metabolism - Candidatus Minimicrobia vallesae
KEGG pathway mvl00051
Organism: Candidatus Minimicrobia vallesae (Prokaryotes > Bacteria > Bacteria incertae sedis > Minimicrobia)
The steps and any description are KEGG's general ones. This genome's genes are matched to them by orthology.
Only part of this genome's gene assignments is listed here.
Class: Metabolism > Carbohydrate metabolism

[Reactions]
  D-Glyceraldehyde 3-phosphate <=> Glycerone phosphate (R01015, EC 5.3.1.1). Catalysed by triosephosphate isomerase (TIM): tpiA (KOY49_03730).
  D-Allose 6-phosphate <=> D-Allulose 6-phosphate (R09030, EC 5.3.1.6). Catalysed by ribose 5-phosphate isomerase B: KOY49_03150.
